Organism: Novosphingobium mathurense. Proteins placed by automatic annotation (unreviewed entries).

Sub-pathway: L-serine from 3-phospho-D-glycerate
Step 1 of 3: phosphoglycerate dehydrogenase (EC 1.1.1.95). Genes: SAMN06295987_101376 (A0A1U6GTD2)
  (2R)-3-phosphoglycerate + NAD(+) = 3-phosphooxypyruvate + NADH + H(+) [RHEA:12641]
Step 2 of 3: phosphoserine transaminase (EC 2.6.1.52). Genes: SAMN06295987_101375 (A0A1U6GTH5)
  O-phospho-L-serine + 2-oxoglutarate = 3-phosphooxypyruvate + L-glutamate [RHEA:14329]
  4-(phosphooxy)-L-threonine + 2-oxoglutarate = (R)-3-hydroxy-2-oxo-4-phosphooxybutanoate + L-glutamate [RHEA:16573]
Step 3 of 3: phosphoserine phosphatase (EC 3.1.3.3). Genes: SAMN06295987_101662 (A0A1U6GW20)
  O-phospho-L-serine + H2O = L-serine + phosphate [RHEA:21208]
  O-phospho-D-serine + H2O = D-serine + phosphate [RHEA:24873]

Pathway: L-serine biosynthesis (amino-acid biosynthesis) in Novosphingobium mathurense.
